Organism: Gephyromycinifex aptenodytis NJES-13, genome GCF_012277275.1 (Actinomycetota); 10 of 21 orthologous groups of one pathway present.

- TufA, Translation elongation factor EF-Tu, a GTPase (COG0050): G9V96_RS05350 (WP_168582116.1, 397 aa)
- Pth, Peptidyl-tRNA hydrolase (COG0193; EC 3.1.1.29): G9V96_RS05965 (WP_168582218.1, 199 aa)
- PrfA, Protein chain release factor RF1 (COG0216): G9V96_RS13240 (WP_168583448.1, 361 aa)
- Efp, Translation elongation factor P (EF-P)/translation initiation factor 5A (eIF-5A) (COG0231): G9V96_RS00220 (WP_168581234.1, 186 aa)
- Tsf, Translation elongation factor EF-Ts (COG0264): G9V96_RS14175 (WP_168583613.1, 277 aa)
- InfC, Translation initiation factor IF-3 (COG0290): G9V96_RS14815 (WP_168583728.1, 259 aa)
- FusA, Translation elongation factor EF-G, a GTPase (COG0480): G9V96_RS01300 (WP_168581415.1, 702 aa), G9V96_RS05355 (WP_168582117.1, 700 aa)
- InfB, Translation initiation factor IF-2, a GTPase (COG0532): G9V96_RS14390 (WP_168583653.1, 1011 aa)
- PrfB, Protein chain release factor PrfB (COG1186): G9V96_RS04150 (WP_168581902.1, 373 aa), G9V96_RS04170 (WP_168581906.1, 143 aa)
- SelB, Selenocysteine-specific translation elongation factor SelB (COG3276): G9V96_RS06525 (WP_168582317.1, 605 aa)
Not found in this genome: SUI1 (COG0023), InfA (COG0361), SUI2 (COG1093), GCD2 (COG1184), eRF1 (COG1503), GCD7 (COG1601), TIF6 (COG1976), EFB1 (COG2092), PrfC (COG4108), TEF1 (COG5256), GCD11 (COG5257)

Pathway or system: Translation factors.
